Organism: Arabidopsis thaliana
Source: MapMan bin assignment (MapMan store resource 532)

Genes assigned to this bin (3):
- AT4G18250 (receptor Serine/Threonine kinase-like protein)
- AT1G70250 (receptor serine/threonine kinase)
- PR5K (PR5-like receptor kinase)

MapMan bin: Protein modification > phosphorylation > TKL protein kinase superfamily > protein kinase (Thaumatin)
Identifier: 18.4.1.28
Parent bin: Protein modification > phosphorylation > TKL protein kinase superfamily
